Pantothenate and CoA biosynthesis - Bacillus mycoides WSBC 10204
KEGG pathway bww00770
Organism: Bacillus mycoides WSBC 10204 (Prokaryotes > Bacteria > Bacilli > Bacillus)
Derived from the reference map by orthology, which does not show that the pathway is active here.
Class: Metabolism > Metabolism of cofactors and vitamins

Pantothenate biosynthesis, valine/L-aspartate => pantothenate (module M00119, complete in this genome)
Step 1: L-Valine <=> 3-Methyl-2-oxobutanoic acid. L-Valine + 2-Oxoglutarate <=> 3-Methyl-2-oxobutanoic acid + L-Glutamate (R01214, EC 2.6.1.42). Catalysed by branched-chain amino acid aminotransferase: ilvE (bwei_3601).
Step 2: 3-Methyl-2-oxobutanoic acid => 2-Dehydropantoate. 5,10-Methylenetetrahydrofolate + 3-Methyl-2-oxobutanoic acid + H2O <=> Tetrahydrofolate + 2-Dehydropantoate (R01226, EC 2.1.2.11). Catalysed by 3-methyl-2-oxobutanoate hydroxymethyltransferase: panB (bwei_3451).
Step 3: 2-Dehydropantoate <=> (R)-Pantoate. (R)-Pantoate + NADP+ <=> 2-Dehydropantoate + NADPH + H+ (R02472, EC 1.1.1.169). Catalysed by 2-dehydropantoate 2-reductase: bwei_1034, panE (bwei_3149).
Step 4: New starting compound: L-Aspartate => beta-Alanine. L-Aspartate <=> beta-Alanine + CO2 (R00489, EC 4.1.1.11). Catalysed by aspartate 1-decarboxylase: panD (bwei_3449).
Step 5: (R)-Pantoate + beta-Alanine => Pantothenate. ATP + (R)-Pantoate + beta-Alanine <=> AMP + Diphosphate + Pantothenate (R02473, EC 6.3.2.1). Catalysed by pantoate--beta-alanine ligase: panC (bwei_3450).

Coenzyme A biosynthesis, pantothenate => CoA (module M00120, complete in this genome)
Step 1: Pantothenate => D-4'-Phosphopantothenate. ATP + Pantothenate <=> ADP + D-4'-Phosphopantothenate (R03018, EC 2.7.1.33). Catalysed by type III pantothenate kinase: coaX (bwei_5695); type II pantothenate kinase: coaW (bwei_2124).
Step 2: D-4'-Phosphopantothenate => (R)-4'-Phosphopantothenoyl-L-cysteine. CTP + D-4'-Phosphopantothenate + L-Cysteine <=> CMP + Diphosphate + (R)-4'-Phosphopantothenoyl-L-cysteine (R04231, EC 6.3.2.5). Catalysed by phosphopantothenoylcysteine decarboxylase / phosphopantothenate---cysteine ligase: coaBC (bwei_1088).
Step 3: (R)-4'-Phosphopantothenoyl-L-cysteine => Pantetheine 4'-phosphate. (R)-4'-Phosphopantothenoyl-L-cysteine <=> Pantetheine 4'-phosphate + CO2 (R03269, EC 4.1.1.36). Catalysed by phosphopantothenoylcysteine decarboxylase / phosphopantothenate---cysteine ligase: coaBC.
Step 4: Pantetheine 4'-phosphate <=> Dephospho-CoA. ATP + Pantetheine 4'-phosphate <=> Diphosphate + Dephospho-CoA (R03035, EC 2.7.7.3). Catalysed by pantetheine-phosphate adenylyltransferase: coaD (bwei_1026).
Step 5: Dephospho-CoA => CoA. ATP + Dephospho-CoA <=> ADP + CoA (R00130, EC 2.7.1.24). Catalysed by dephospho-CoA kinase: coaE (bwei_0311).

Further reactions
* 3-Aminopropanal => beta-Alanine. 3-Aminopropanal + NAD+ + H2O <=> beta-Alanine + NADH + H+ (R00904, EC 1.2.1.3). Catalysed by aldehyde dehydrogenase (NAD+): aldA1 (bwei_1385), aldA2 (bwei_2198), ywdH (bwei_3724).
* CoA + Apo-[acyl-carrier protein] => Acyl-carrier protein + Adenosine 3',5'-bisphosphate. CoA + Apo-[acyl-carrier protein] <=> Adenosine 3',5'-bisphosphate + Acyl-carrier protein (R01625, EC 2.7.8.7, 2.7.8.-). Catalysed by holo-[acyl-carrier protein] synthase: acpS (bwei_5492); 4'-phosphopantetheinyl transferase: sfp (bwei_2660), sfp3 (bwei_3111), sfp2 (bwei_5313).
* Pyruvate => (S)-2-Acetolactate. (S)-2-Acetolactate + CO2 <=> 2 Pyruvate (R00226, EC 2.2.1.6). Catalysed by acetolactate synthase I/II/III large subunit: ilvB (bwei_3600), alsS (bwei_4140); acetolactate synthase I/III small subunit: ilvN (bwei_3599).
* (S)-2-Acetolactate => (R)-2,3-Dihydroxy-3-methylbutanoate. (R)-2,3-Dihydroxy-3-methylbutanoate + NADP+ <=> (S)-2-Acetolactate + NADPH + H+ (R04439, EC 1.1.1.86). Catalysed by ketol-acid reductoisomerase: ilvC (bwei_3598).
* (R)-2,3-Dihydroxy-3-methylbutanoate => 3-Methyl-2-oxobutanoic acid. (R)-2,3-Dihydroxy-3-methylbutanoate <=> 3-Methyl-2-oxobutanoic acid + H2O (R04441, EC 4.2.1.9). Catalysed by dihydroxy-acid dehydratase: ilvD (bwei_3176).
* Pantetheine => Pantetheine 4'-phosphate. ATP + Pantetheine <=> ADP + Pantetheine 4'-phosphate (R02971, EC 2.7.1.33). Catalysed by type III pantothenate kinase: coaX; type II pantothenate kinase: coaW.
* N-((R)-Pantothenoyl)-L-cysteine => (R)-4'-Phosphopantothenoyl-L-cysteine. ATP + N-((R)-Pantothenoyl)-L-cysteine <=> ADP + (R)-4'-Phosphopantothenoyl-L-cysteine (R04391, EC 2.7.1.33). Catalysed by type III pantothenate kinase: coaX; type II pantothenate kinase: coaW.

Modules complete in this genome
* Valine/isoleucine biosynthesis, pyruvate => valine / 2-oxobutanoate => isoleucine (M00019)
* Pantothenate biosynthesis, valine/L-aspartate => pantothenate (M00119)
* Coenzyme A biosynthesis, pantothenate => CoA (M00120)
